biotin biosynthesis I in Lactobacillus kitasatonis
Subsystem of Lactobacillus_kitasatonis_MAG_01_testmultiplegenomes (TheMEMOLab/SalmonMicrobialGenomeAtlas_SMGA), a genome-scale metabolic model of Lactobacillus kitasatonis. It holds 6 reactions and 7 genes.
The model file names no subsystems; reactions are grouped by the subsystem or pathway that their identifiers have in BiGG, VMH, KEGG or MetaCyc, so a group may be only a fragment of its pathway.

- H+ + NADPH + 3-Ketopimeloyl-ACP-methyl-esters <-> NADP+ + 3-hydroxypimeloyl-ACP-methyl-esters in the cytosol. 3 oxo pimeloyl acp methyl ester reductase (EC 1.1.1.100), encoded by Lactobacillus_kitasatonis_MAG_01__testmultiplegenomes.RAST.CDS.987.
- 3-hydroxypimeloyl-ACP-methyl-esters -> H2O + Enoylpimeloyl-ACP-methyl-esters in the cytosol. RXN 11481c (EC 4.2.1.59), encoded by Lactobacillus_kitasatonis_MAG_01__testmultiplegenomes.RAST.CDS.983.
- Malonyl-[acyl-carrier protein] + Malonyl-acp-methyl-ester <-> CO2 + ACP + 3-Ketoglutaryl-ACP-methyl-ester in the cytosol. 3 oxo glutaryl acp methyl ester synthase, encoded by Lactobacillus_kitasatonis_MAG_01__testmultiplegenomes.RAST.CDS.986 or Lactobacillus_kitasatonis_MAG_01__testmultiplegenomes.RAST.CDS.985.
- H+ + NADPH + 3-Ketoglutaryl-ACP-methyl-ester <-> NADP+ + 3-Hydroxyglutaryl-ACP-methyl-ester in the cytosol. 3 oxo glutaryl acp methyl ester reductase (EC 1.1.1.100), encoded by Lactobacillus_kitasatonis_MAG_01__testmultiplegenomes.RAST.CDS.987.
- 3-Hydroxyglutaryl-ACP-methyl-ester -> H2O + Enoylglutaryl-ACP-methyl-esters in the cytosol. RXN 11477c (EC 4.2.1.59), encoded by Lactobacillus_kitasatonis_MAG_01__testmultiplegenomes.RAST.CDS.983.
- H+ + NADPH + Enoylglutaryl-ACP-methyl-esters <-> NADP+ + Glutaryl-ACP-methyl-esters in the cytosol. RXN 11478c (EC 1.3.1.10), encoded by Lactobacillus_kitasatonis_MAG_01__testmultiplegenomes.RAST.CDS.443 or Lactobacillus_kitasatonis_MAG_01__testmultiplegenomes.RAST.CDS.978 or Lactobacillus_kitasatonis_MAG_01__testmultiplegenomes.RAST.CDS.979.

Genes: Lactobacillus_kitasatonis_MAG_01__testmultiplegenomes.RAST.CDS.987, Lactobacillus_kitasatonis_MAG_01__testmultiplegenomes.RAST.CDS.983, Lactobacillus_kitasatonis_MAG_01__testmultiplegenomes.RAST.CDS.443, Lactobacillus_kitasatonis_MAG_01__testmultiplegenomes.RAST.CDS.978, Lactobacillus_kitasatonis_MAG_01__testmultiplegenomes.RAST.CDS.979, Lactobacillus_kitasatonis_MAG_01__testmultiplegenomes.RAST.CDS.986, Lactobacillus_kitasatonis_MAG_01__testmultiplegenomes.RAST.CDS.985